Lysosome - Streptococcus suivaginalis
KEGG pathway ssuv04142
Organism: Streptococcus suivaginalis (Prokaryotes > Bacteria > Bacilli > Streptococcus)
Genes are placed on KEGG's reference pathway by orthology. The organism may not use every step.
Only part of this genome's gene assignments is listed here.
Class: Cellular Processes > Transport and catabolism

Genes:
- PXH68_08200: beta-N-acetylglucosaminidase domain-containing protein [K01197; EC 3.2.1.35]
